S-adenosyl-L-methionine biosynthesis in Anaerosphaera aminiphila DSM 21120

Class: Amino-acid biosynthesis. Proteins placed by automatic annotation (unreviewed entries).

Sub-pathway: S-adenosyl-L-methionine from L-methionine
Step 1 of 1: methionine adenosyltransferase (EC 2.5.1.6). Genes: metK (SAMN02745245_00618, A0A1M5QFL6)
  L-methionine + ATP + H2O = S-adenosyl-L-methionine + phosphate + diphosphate [RHEA:21080]
